Nitrogen metabolism in Solibacillus silvestris DSM 12223
Subsystem of EMBL GEMs Solibacillus silvestris DSM 12223, a genome-scale metabolic model of Solibacillus silvestris DSM 12223. It holds 3 reactions.
The model file names no subsystems; reactions are grouped by the subsystem or pathway that their identifiers have in BiGG, VMH, KEGG or MetaCyc, so a group may be only a fragment of its pathway.

reaction | equation | compartment | EC | gene rule | PMID
Nitrate reductase (Ubiquinol-8) | Ubiquinol-8 [cytosol] + Nitrate [periplasm] -> Ubiquinone-8 [cytosol] + H2O [periplasm] + Nitrite [periplasm] | several | - | - | -
Nitrite Reductase (Ubiquinole-8, periplasm) | 3 Ubiquinol-8 [cytosol] + 2 H+ [periplasm] + Nitrite [periplasm] -> 3 Ubiquinone-8 [cytosol] + 2 H2O [periplasm] + Ammonium [periplasm] | several | - | - | -
Nitrite Reductase (Menaquinole-8, periplasm) | 3 Menaquinol 8 [cytosol] + 2 H+ [periplasm] + Nitrite [periplasm] -> 3 Menaquinone 8 [cytosol] + 2 H2O [periplasm] + Ammonium [periplasm] | several | - | - | -